Cysteine Metabolism in Burkholderia pseudomallei K96243
Subsystem of EMBL GEMs Burkholderia pseudomallei K96243, a genome-scale metabolic model of Burkholderia pseudomallei K96243. It holds 12 reactions and 21 genes.
The model file names no subsystems; reactions are grouped by the subsystem or pathway that their identifiers have in BiGG, VMH, KEGG or MetaCyc, so a group may be only a fragment of its pathway.

1. Alanyl aminopeptidase (cys-gly) (AMPTASECG), EC 3.4.13.18
   Cys-Gly + H2O → L-Cysteine + Glycine  (cytosol)
   Genes: YP_107593.1 or YP_108885.1 or YP_109140.1 or YP_109684.1

2. Cysteine Desulfhydrase (CYSDS), EC 4.4.1.8
   L-Cysteine + H2O → Hydrogen sulfide + Ammonium + Pyruvate  (cytosol)
   Genes: YP_108162.1 or YP_109214.1

3. Cysteine synthase (CYSS), EC 2.5.1.65
   O-Acetyl-L-serine + Hydrogen sulfide → Acetate + L-Cysteine + H+  (cytosol)
   Genes: YP_108810.1 or YP_109102.1

4. Cysteine desulfurase (CYSDSF)
   L-Cysteine → L-Alanine + Sulfur  (cytosol)
   Genes: YP_108885.1

5. Sulfate adenyltransferase (SADT2), EC 2.7.7.4
   ATP + GTP + H2O + Sulfate → Adenosine 5'-phosphosulfate + GDP + Phosphate + Diphosphate  (cytosol)
   Genes: YP_109822.1 or (YP_107587.1 and YP_107588.1)

6. Adenylyl-sulfate kinase (ADSK), EC 2.7.1.25
   Adenosine 5'-phosphosulfate + ATP → ADP + H+ + 3'-Phosphoadenylyl sulfate  (cytosol)
   Genes: YP_108279.1 or YP_108828.1 or YP_111834.1 or (YP_107587.1 and YP_107588.1)

7. Phosphoadenylyl-sulfate reductase (thioredoxin) (PAPSR), EC 1.8.4.8
   3'-Phosphoadenylyl sulfate + Reduced thioredoxin → 2 H+ + Adenosine 3',5'-bisphosphate + Sulfite + Oxidized thioredoxin  (cytosol)
   Genes: YP_108117.1

8. 3',5'-bisphosphate nucleotidase (BPNT), EC 3.1.3.7
   H2O + Adenosine 3',5'-bisphosphate → AMP + Phosphate  (cytosol)

9. Phosphoadenylyl-sulfate reductase (glutaredoxin) (PAPSR2), EC 1.8.4.8
   Glutaredoxin (reduced) + 3'-Phosphoadenylyl sulfate → Glutaredoxin (oxidized) + 2 H+ + Adenosine 3',5'-bisphosphate + Sulfite  (cytosol)
   Genes: YP_107070.1 or YP_109670.1

10. Serine O-acetyltransferase (SERAT), EC 2.3.1.30
   Acetyl-CoA + L-Serine ⇌ O-Acetyl-L-serine + CoA  (cytosol)
   Genes: YP_108843.1 or YP_109924.1 or YP_110062.1

11. O-acetyl-L-serine sulfhydrylase (SLCYSS), EC 2.5.1.47
   O-Acetyl-L-serine + Thiosulfate → Acetate + S-Sulfo-L-cysteine  (cytosol)
   Genes: YP_106855.1

12. S-sulfo-L-cysteine sulfite lyase (SCYSSL)
   2 Reduced glutathione + S-Sulfo-L-cysteine → L-Cysteine + Oxidized glutathione + H+ + Sulfite  (cytosol)